Organism: Flavobacterium salmonis. Proteins placed by automatic annotation (unreviewed entries).

Sub-pathway: 1-deoxy-D-xylulose 5-phosphate from D-glyceraldehyde 3-phosphate and pyruvate
Step 1 of 1: 1-deoxy-D-xylulose-5-phosphate synthase (EC 2.2.1.7). Genes: dxs (FLAT13_01458, A0A6V6YTU2)
  D-glyceraldehyde 3-phosphate + pyruvate + H(+) = 1-deoxy-D-xylulose 5-phosphate + CO2 [RHEA:12605]

Pathway: 1-deoxy-D-xylulose 5-phosphate biosynthesis (metabolic intermediate biosynthesis) in Flavobacterium salmonis.
